Clusters of the STRING functional association network
Organism: Bifidobacterium thermophilum

Mixed, incl. PUA domain superfamily, and Maturation of SSU-rRNA: BTHE_0419, truB, rbfA, infB, BTHE_0425
Mixed, incl. Amidase activity, and Methionine transport: BTHE_1076, BTHE_1077, BTHE_1080, BTHE_1081, BTHE_1947
Mixed, incl. NAD(P)+ transhydrogenase activity, and Major facilitator superfamily domain: BTHE_1026, BTHE_1027, BTHE_1029, BTHE_1030, BTHE_1089, BTHE_1090, BTHE_1091, BTHE_1092, BTHE_1212, BTHE_1949, BTHE_1992
Mixed, incl. Iron ion transport, and Major facilitator superfamily domain: BTHE_1089, BTHE_1090, BTHE_1091, BTHE_1092, BTHE_1949
Mixed, incl. Amino acid permease/ SLC12A domain, and Chromatin remodeling: BTHE_0007, BTHE_0591, nhaA, BTHE_0594, BTHE_0595, BTHE_1182, BTHE_1218, BTHE_1219, BTHE_1228, BTHE_1229, BTHE_1231, BTHE_1232, BTHE_1235, BTHE_1682, BTHE_1683, BTHE_1685, BTHE_1704, BTHE_1705, BTHE_1911, BTHE_1993
Mixed, incl. Amino acid permease/ SLC12A domain, and Sodium/solute symporter superfamily: BTHE_1218, BTHE_1219, BTHE_1228, BTHE_1229, BTHE_1231, BTHE_1232, BTHE_1235, BTHE_1682, BTHE_1683, BTHE_1685, BTHE_1704, BTHE_1705, BTHE_1993
Amino acid permease/ SLC12A domain, and Sodium/solute symporter superfamily: BTHE_1218, BTHE_1219, BTHE_1235, BTHE_1682, BTHE_1683, BTHE_1685
Mixed, incl. Ribonuclease H superfamily, and Nucleotidyltransferase: BTHE_1228, BTHE_1229, BTHE_1231, BTHE_1232, BTHE_1993
Mixed, incl. Sodium, and Amine metabolic process: BTHE_0591, nhaA, BTHE_0594, BTHE_0595, BTHE_1182
Mixed, incl. Transposition, and DNA strand elongation: BTHE_0102, BTHE_0103, BTHE_1172, BTHE_1173, BTHE_1176, BTHE_1183, BTHE_1184, BTHE_1187, BTHE_1376, BTHE_1377, BTHE_1378, BTHE_1379, BTHE_1450, BTHE_1451, BTHE_1452, BTHE_1453, BTHE_1890, BTHE_1891, BTHE_1894, BTHE_1990, BTHE_2070
DNA strand elongation, and Transposition: BTHE_1172, BTHE_1173, BTHE_1176, BTHE_1183, BTHE_1184, BTHE_1187, BTHE_1376, BTHE_1377, BTHE_1378, BTHE_1379, BTHE_1451, BTHE_1890, BTHE_1891, BTHE_1894, BTHE_1990, BTHE_2070
Transposition, and DNA strand elongation: BTHE_1172, BTHE_1173, BTHE_1176, BTHE_1183, BTHE_1184, BTHE_1187, BTHE_1451, BTHE_1890, BTHE_1891, BTHE_1894, BTHE_1990
IstB-like ATP binding protein, and DNA integration: BTHE_1176, BTHE_1183, BTHE_1187, BTHE_1451, BTHE_1990
Mixed, incl. CTP metabolic process, and AMP-binding, conserved site: rlmN, frr, pyrH, def-2, BTHE_0997, BTHE_0998
Mixed, incl. Sister chromatid cohesion, and IstB-like ATP binding protein: BTHE_1376, BTHE_1377, BTHE_1378, BTHE_1379, BTHE_2070
Mostly uncharacterized, incl. Lysozyme activity: BTHE_1466, BTHE_1467, BTHE_1468, BTHE_1742, BTHE_1743, BTHE_1744
Uncharacterized: BTHE_0426, BTHE_0427, BTHE_0429, BTHE_1938, BTHE_1939
tRNA aminoacylation for protein translation: leuS, tyrS, aspS, HisS, BTHE_0121, proS, lysS, serS, ileS, thrS, gltX, cysS, BTHE_1551, BTHE_1552, valS, argS, metG
tRNA aminoacylation for protein translation: leuS, tyrS, proS, lysS, serS, ileS, thrS, gltX, cysS, valS, argS, metG
Aminoacyl-tRNA synthetase, class Ia, anticodon-binding, and Porphyrin and chlorophyll metabolism: leuS, proS, ileS, gltX, argS, metG
Mixed, incl. Chaperone, and Redox-active center: BTHE_0092, BTHE_0122, groL, BTHE_0171, groS, clpX, clpP, clpP-2, tig, hrcA, dnaJ, alaS, BTHE_1401, BTHE_1490, BTHE_1546, BTHE_1582, BTHE_1583, BTHE_1608, clpB, BTHE_1761, BTHE_1797, BTHE_1798, grpE, dnaK
Chaperone, and Redox-active center: BTHE_0122, groL, groS, clpX, clpP, clpP-2, tig, hrcA, dnaJ, BTHE_1490, BTHE_1582, BTHE_1583, BTHE_1608, clpB, BTHE_1761, BTHE_1797, BTHE_1798, grpE, dnaK
Protein folding, and Clp protease: groL, groS, clpX, clpP, clpP-2, tig, hrcA, dnaJ, clpB, BTHE_1797, BTHE_1798, grpE, dnaK
Protein folding chaperone, and DnaJ domain: groL, groS, BTHE_1797, BTHE_1798, grpE, dnaK
Mixed, incl. Domain of unknown function DUF4190, and Threonyl/alanyl tRNA synthetase, SAD: BTHE_0092, BTHE_0171, alaS, BTHE_1401, BTHE_1546
Mixed, incl. S1 domain, and Endoribonuclease activity: pnp, rnj, BTHE_1430, BTHE_1431, BTHE_1711, BTHE_1715, BTHE_1960
Mixed, incl. Protein carrier chaperone, and AAA domain: BTHE_1602, BTHE_1603, BTHE_1604, rsmG, BTHE_1606, BTHE_1607
Mixed, incl. Formyl transferase-like, C-terminal domain superfamily, and Primosome complex: fmt, BTHE_0157, BTHE_0159, BTHE_0161, metK, BTHE_1434, mscL
Mixed, incl. DNA replication, and DNA damage: BTHE_0012, ligA, dnaG, BTHE_0237, BTHE_0294, radA, BTHE_0621, BTHE_0628, BTHE_0644, recA, BTHE_0646, BTHE_0647, BTHE_0649, BTHE_0650, BTHE_0651, miaA, miaB, BTHE_0728, DnaE, recO, BTHE_0925, uvrA, uvrC, BTHE_0928, BTHE_0929, BTHE_1014, polA, uvrB, BTHE_1299, BTHE_1318, recR, topA, BTHE_1396, BTHE_1593, gyrA, gyrB, BTHE_1596, BTHE_1597, BTHE_1598, dnaA, BTHE_1745, BTHE_1980
DNA replication, and DNA damage: BTHE_0012, ligA, dnaG, BTHE_0237, BTHE_0294, radA, BTHE_0621, BTHE_0628, BTHE_0644, recA, BTHE_0728, DnaE, recO, BTHE_0925, uvrA, uvrC, BTHE_0928, BTHE_0929, BTHE_1014, polA, uvrB, BTHE_1299, BTHE_1318, recR, topA, BTHE_1396, BTHE_1593, gyrA, gyrB, BTHE_1596, BTHE_1597, BTHE_1598, dnaA, BTHE_1745, BTHE_1980
DNA replication, and Topoisomerase: BTHE_0012, ligA, dnaG, BTHE_0237, BTHE_0294, radA, BTHE_0621, BTHE_0628, BTHE_0644, recA, BTHE_0728, DnaE, recO, polA, BTHE_1299, BTHE_1318, recR, topA, BTHE_1396, BTHE_1593, gyrA, gyrB, BTHE_1596, BTHE_1597, BTHE_1598, dnaA, BTHE_1745, BTHE_1980
Mixed, incl. DNA replication, and Nucleoid: BTHE_0012, ligA, dnaG, BTHE_0237, BTHE_0294, radA, BTHE_0644, recA, DnaE, recO, polA, BTHE_1299, BTHE_1318, recR, topA, BTHE_1396, BTHE_1598, dnaA, BTHE_1745
DNA damage, and DEAD/DEAH box helicase domain: ligA, BTHE_0237, radA, BTHE_0644, recA, recO, polA, recR, topA, BTHE_1396, BTHE_1598, BTHE_1745
DNA-directed DNA polymerase, and HRDC domain: BTHE_0237, polA, topA, BTHE_1396, BTHE_1598
DNA recombination and repair protein RecA-like, ATP-binding domain, and Bacterial nucleoid: radA, BTHE_0644, recA, recO, recR
DNA replication, and DNA polymerase complex: BTHE_0012, dnaG, BTHE_0294, DnaE, BTHE_1299, BTHE_1318, dnaA
DNA negative supercoiling activity, and AAA domain: BTHE_1593, gyrA, gyrB, BTHE_1596, BTHE_1597
DNA repair complex, and Regulation of catabolic process: BTHE_0925, uvrA, uvrC, BTHE_0928, BTHE_0929, BTHE_1014, uvrB
Mixed, incl. Chromosome partition, and Alkylthioltransferase activity: BTHE_0646, BTHE_0647, BTHE_0649, BTHE_0650, BTHE_0651, miaA, miaB
Mostly uncharacterized, incl. DNA catabolic process, and Transcription factor WhiB: BTHE_0616, dut, BTHE_0618, BTHE_0619, BTHE_0654, BTHE_0812, BTHE_0813, BTHE_0814, BTHE_0862, BTHE_0863, xseA, xseB, BTHE_0900, whiA, BTHE_0944, BTHE_0974, BTHE_1003, whiB, whiB-2, BTHE_1418, BTHE_1727
